Tyrosine metabolism - Xenorhabdus taiwanensis
KEGG pathway xta00350
Organism: Xenorhabdus taiwanensis (Prokaryotes > Bacteria > Enterobacteria > Xenorhabdus)
Projected from a reference pathway through KEGG orthologs, so not all of it need apply to this organism.
Only part of this genome's gene assignments is listed here.
Class: Metabolism > Amino acid metabolism

[Reactions]
- L-Tyrosine <=> 3-(4-Hydroxyphenyl)pyruvate. L-Tyrosine + 2-Oxoglutarate <=> 3-(4-Hydroxyphenyl)pyruvate + L-Glutamate (R00734, EC 2.6.1.1). Catalysed by aspartate aminotransferase: TCT1_13100.
- 3,4-Dihydroxyphenylacetate <=> 2-Hydroxy-5-carboxymethylmuconate semialdehyde. 3,4-Dihydroxyphenylacetate + Oxygen <=> 2-Hydroxy-5-carboxymethylmuconate semialdehyde (R03303, EC 1.13.11.15). Catalysed by 3,4-dihydroxyphenylacetate 2,3-dioxygenase: hpaD (TCT1_08070).
- 2-Hydroxy-5-carboxymethylmuconate semialdehyde <=> 5-Carboxymethyl-2-hydroxymuconate. 2-Hydroxy-5-carboxymethylmuconate semialdehyde + NAD+ + H2O <=> 5-Carboxymethyl-2-hydroxymuconate + NADH + H+ (R04418, EC 1.2.1.60). Catalysed by 5-carboxymethyl-2-hydroxymuconic-semialdehyde dehydrogenase: hpaE (TCT1_08080).
- 4-Hydroxyphenylacetate => 3,4-Dihydroxyphenylacetate. 4-Hydroxyphenylacetate + Oxygen + NADH + H+ <=> 3,4-Dihydroxyphenylacetate + NAD+ + H2O (R02698, EC 1.14.14.9). Catalysed by flavin reductase (NADH): hpaC (TCT1_07980).
- 2-Hydroxyhepta-2,4-dienedioate => 2,4-Dihydroxyhept-2-enedioate. 2-Hydroxyhepta-2,4-dienedioate + H2O <=> 2,4-Dihydroxyhept-2-enedioate (R06897, EC 4.2.1.-). Catalysed by 2-oxo-hept-3-ene-1,7-dioate hydratase: hpaH (TCT1_08040).
- 2-Oxohept-3-enedioate => 2,4-Dihydroxyhept-2-enedioate. 2-Oxohept-3-enedioate + H2O <=> 2,4-Dihydroxyhept-2-enedioate (R04132, EC 4.2.1.-). Catalysed by 2-oxo-hept-3-ene-1,7-dioate hydratase: hpaH.
- 3-Hydroxyphenylacetate => 3,4-Dihydroxyphenylacetate. 3-Hydroxyphenylacetate + Oxygen + NADH + H+ <=> 3,4-Dihydroxyphenylacetate + NAD+ + H2O (R03299, EC 1.14.14.9). Catalysed by flavin reductase (NADH): hpaC.
- 3,4-Dihydroxyphenylethyleneglycol <=> 3,4-Dihydroxymandelaldehyde. 3,4-Dihydroxyphenylethyleneglycol + NAD+ <=> 3,4-Dihydroxymandelaldehyde + NADH + H+ (R04880, EC 1.1.1.1). Catalysed by S-(hydroxymethyl)glutathione dehydrogenase / alcohol dehydrogenase: frmA (TCT1_15800); acetaldehyde dehydrogenase / alcohol dehydrogenase: adhE (TCT1_18590).
